A KEGG organism pathway
Organism: Algimonas porphyrae (Prokaryotes > Bacteria > Alphaproteobacteria > Algimonas)
Genes are placed on KEGG's reference pathway by orthology. The organism may not use every step.
Only part of this genome's gene assignments is listed here.

Genes
* ligA (AB6B39_10560): DNA ligase (NAD+) [K01972; EC 6.5.1.2]
* dnaE (AB6B39_10255): DNA polymerase III subunit alpha [K02337; EC 2.7.7.7]
* dnaN (AB6B39_03345): DNA polymerase III subunit beta [K02338; EC 2.7.7.7]
* holA (AB6B39_01880): DNA polymerase III subunit delta [K02340; EC 2.7.7.7]
* dnaQ (AB6B39_01840): DNA polymerase III subunit epsilon [K02342; EC 2.7.7.7]
* ssb (AB6B39_10435): single-strand DNA-binding protein [K03111]
* mutS (AB6B39_02235): DNA mismatch repair protein MutS [K03555]
* mutL (AB6B39_13235): DNA mismatch repair protein MutL [K03572]
* xseA (AB6B39_06225): exodeoxyribonuclease VII large subunit [K03601; EC 3.1.11.6]
* recJ (AB6B39_09255): single-stranded-DNA-specific exonuclease [K07462; EC 3.1.-.-]

The pathway described above: Mismatch repair - Algimonas porphyrae
KEGG pathway apop03430
Class: Genetic Information Processing > Replication and repair
